Pathway: C5-Branched dibasic acid metabolism - Thalassococcus sp. S3
KEGG pathway thaa00660
Organism: Thalassococcus sp. S3 (Prokaryotes > Bacteria > Alphaproteobacteria > Thalassococcus)
The steps and any description are KEGG's general ones. This genome's genes are matched to them by orthology.
Class: Metabolism > Carbohydrate metabolism

Isoleucine biosynthesis, pyruvate => 2-oxobutanoate (module M00535, partly present):
1) Pyruvate => (R)-2-Methylmalate. Reaction R07399. No gene is listed for this step.
2) (R)-2-Methylmalate <=> 2-Methylmaleate. (R)-2-Methylmalate <=> 2-Methylmaleate + H2O (R03896, EC 4.2.1.35). Catalysed by 3-isopropylmalate/(R)-2-methylmalate dehydratase large subunit: leuC (CFI11_18440), CFI11_22525; 3-isopropylmalate/(R)-2-methylmalate dehydratase small subunit: leuD (CFI11_18445), leuD (CFI11_22530).
3) 2-Methylmaleate <=> D-erythro-3-Methylmalate. 2-Methylmaleate + H2O <=> D-erythro-3-Methylmalate (R03898, EC 4.2.1.35). Catalysed by 3-isopropylmalate/(R)-2-methylmalate dehydratase large subunit: leuC, CFI11_22525; 3-isopropylmalate/(R)-2-methylmalate dehydratase small subunit: leuD.
4) D-erythro-3-Methylmalate <=> 2-Oxobutanoate. 2-Oxobutanoate + CO2 + NADH + H+ <=> D-erythro-3-Methylmalate + NAD+ (R00994, EC 1.1.1.85). Catalysed by 3-isopropylmalate dehydrogenase: CFI11_01765, CFI11_02895, leuB (CFI11_18470).

Further reactions:
- Pyruvate => (S)-2-Acetolactate. (S)-2-Acetolactate + CO2 <=> 2 Pyruvate (R00226, EC 2.2.1.6). Catalysed by acetolactate synthase I/II/III large subunit: CFI11_03660, CFI11_09585, CFI11_11790, CFI11_19800, CFI11_22300, CFI11_22375; acetolactate synthase I/III small subunit: CFI11_09570.
- Propanoyl-CoA + Glyoxylate <=> L-erythro-3-Methylmalyl-CoA (R00934, EC 4.1.3.24). Catalysed by malyl-CoA/(S)-citramalyl-CoA lyase: CFI11_04070.
- L-erythro-3-Methylmalyl-CoA <=> 2-Methylfumaryl-CoA. L-erythro-3-Methylmalyl-CoA <=> 2-Methylfumaryl-CoA + H2O (R05076, EC 4.2.1.148). Catalysed by 2-methylfumaryl-CoA hydratase: CFI11_04370.
- Itaconate <=> Itaconyl-CoA. ATP + Itaconate + CoA <=> ADP + Orthophosphate + Itaconyl-CoA (R02404, EC 6.2.1.5). Catalysed by succinyl-CoA synthetase alpha subunit: CFI11_04315; succinyl-CoA synthetase beta subunit: CFI11_04325.
- (3S)-Citramalyl-CoA <=> Pyruvate. (3S)-Citramalyl-CoA <=> Acetyl-CoA + Pyruvate (R00237, EC 4.1.3.25). Catalysed by malyl-CoA/(S)-citramalyl-CoA lyase: CFI11_04070.
